Photosystem I in Noviherbaspirillum UKPF54

Genome GCF_007874125.1 (Betaproteobacteria); 2 of 17 orthologous groups present.

- Ycf3, Photosystem I assembly protein Ycf3, contains TPR repeats (COG5713): FAY22_RS02590 (WP_146328778.1, 801 aa), FAY22_RS03815 (WP_146328986.1, 486 aa)
- Ycf37, Photosystem I assembly protein Ycf37, contains TPR repeats (COG5714): FAY22_RS14235 (WP_146330818.1, 896 aa)
Not found in this genome: PsaA (COG5701), PsaB (COG5702), PsaC (COG5703), PsaD (COG5704), PsaE (COG5705), PsaF (COG5706), PsaI (COG5707), PsaJ (COG5708), PsaK (COG5709), PsaL (COG5710), PsaM (COG5711), Ycf4 (COG5712), Ycf33 (COG5715), LHCA5 (COG5743), PsaX (COG5745)
